MapMan bin: Enzyme classification > EC_6 ligases
Species: Malus domestica
Database: MapMan bin assignment (PLAZA 5.0)
Identifier: 50.6
Parent bin: Enzyme classification
Child terms with annotated genes: Enzyme classification > EC_6 ligases > EC_6.1 ligase forming carbon-oxygen bond (6); Enzyme classification > EC_6 ligases > EC_6.2 ligase forming carbon-sulfur bond (5); Enzyme classification > EC_6 ligases > EC_6.4 ligase forming carbon-carbon bond (1)

Enzyme classification > EC_6 ligases > EC_6.1 ligase forming carbon-oxygen bond (6):
MD01G1115900, MD05G1179900, MD05G1333900, MD12G1153800, MD15G1401600, MD15G1402000

Enzyme classification > EC_6 ligases > EC_6.2 ligase forming carbon-sulfur bond (5):
MD06G1106100 MD09G1286100 MD10G1085400 MD05G1070800 MD14G1128200

Enzyme classification > EC_6 ligases > EC_6.4 ligase forming carbon-carbon bond (1):
MD02G1049400
